D-ribose degradation in Schistosoma mansoni

Class: Carbohydrate metabolism. Proteins placed by automatic annotation (unreviewed entries).

Sub-pathway: D-ribose 5-phosphate from beta-D-ribopyranose
Step 2 of 2: ribokinase (EC 2.7.1.15). Genes: G4VBK5
  D-ribose + ATP = D-ribose 5-phosphate + ADP + H(+) [RHEA:13697]
